Pyruvate metabolism - Planococcus daihaiensis
KEGG pathway pdai00620
Organism: Planococcus daihaiensis (Prokaryotes > Bacteria > Bacilli > Planococcus)
Genes are placed on KEGG's reference pathway by orthology. The organism may not use every step.
Only part of this genome's gene assignments is listed here.
Class: Metabolism > Carbohydrate metabolism

Reactions
* Enzyme N6-(dihydrolipoyl)lysine <=> Enzyme N6-(lipoyl)lysine. Enzyme N6-(dihydrolipoyl)lysine + NAD+ <=> Enzyme N6-(lipoyl)lysine + NADH + H+ (R07618, EC 1.8.1.4). Catalysed by dihydrolipoyl dehydrogenase: lpdA (DHX103_02240).
* Phosphoenolpyruvate => Pyruvate. ATP + Pyruvate <=> ADP + Phosphoenolpyruvate (R00200, EC 2.7.1.40). Catalysed by pyruvate kinase: pyk (DHX103_14665).
* Acetate <=> Acetyl adenylate. ATP + Acetate <=> Diphosphate + Acetyl adenylate (R00316, EC 6.2.1.1). Catalysed by acetyl-CoA synthetase: acsA (DHX103_14245).
* Acetyl adenylate <=> Acetyl-CoA. Acetyl adenylate + CoA <=> AMP + Acetyl-CoA (R00236, EC 6.2.1.1). Catalysed by acetyl-CoA synthetase: acsA.
* Pyruvate => Oxaloacetate. ATP + Pyruvate + HCO3- <=> ADP + Orthophosphate + Oxaloacetate (R00344, EC 6.4.1.1). Catalysed by pyruvate carboxylase: pyc (DHX103_02160).
* Phosphoenolpyruvate => Pyruvate. Nucleoside triphosphate + Pyruvate <=> NDP + Phosphoenolpyruvate (R02320, EC 2.7.1.40). Catalysed by pyruvate kinase: pyk.
* (S)-Malate <=> Fumarate. (S)-Malate <=> Fumarate + H2O (R01082, EC 4.2.1.2). Catalysed by fumarate hydratase, class II: fumC (DHX103_09735).
* Methylglyoxal => Pyruvate. Methylglyoxal + NAD+ + H2O <=> Pyruvate + NADH + H+ (R00203, EC 1.2.1.22). Catalysed by lactaldehyde dehydrogenase / glycolaldehyde dehydrogenase: aldA (DHX103_11780).
* (S)-Lactaldehyde => (S)-Lactate. (S)-Lactaldehyde + NAD+ + H2O <=> (S)-Lactate + NADH + H+ (R01446, EC 1.2.1.22). Catalysed by lactaldehyde dehydrogenase / glycolaldehyde dehydrogenase: aldA.
